Organism: Arachis hypogaea. Proteins placed by automatic annotation (unreviewed entries).

Sub-pathway: L-homocysteine from S-adenosyl-L-homocysteine
Step 1 of 1: adenosylhomocysteinase (EC 3.13.2.1). Genes: Ahy_B04g069126 (A0A444ZBS6), Ahy_B03g061767 (A0A444ZRU7)
  S-adenosyl-L-homocysteine + H2O = L-homocysteine + adenosine [RHEA:21708]

Pathway: L-homocysteine biosynthesis (amino-acid biosynthesis) in Arachis hypogaea.
